Lipopolysaccharide biosynthesis in Granulosicoccus antarcticus IMCC3135

Class: Bacterial outer membrane biogenesis. Proteins placed by automatic annotation (unreviewed entries).

Member: 3-deoxy-8-phosphooctulonate synthase (EC 2.5.1.55). Genes: kdsA (IMCC3135_23805, A0A2Z2P0V5)
  D-arabinose 5-phosphate + phosphoenolpyruvate + H2O = 3-deoxy-alpha-D-manno-2-octulosonate-8-phosphate + phosphate [RHEA:14053]
